A KEGG organism pathway
Organism: Typha angustifolia (narrow-leaf cattail) (Eukaryotes > Plants > Monocots > Cattail family)
Genes are placed on KEGG's reference pathway by orthology. The organism may not use every step.
Only part of this genome's gene assignments is listed here.

Interactions and regulation (reference wiring, genes placed by orthology)
  140769578 [PEX1] is linked to 140772202 [PEX6] (relation type not given).
  140778021 [PEX7] is linked to 140777285 [PEX5] (relation type not given).

Genes
  140773106: xanthine dehydrogenase/oxidase [K00106; EC 1.17.1.4, 1.17.3.2]
  140776960: probable sarcosine oxidase [K00306; EC 1.5.3.1, 1.5.3.7]
  140773367: phytanoyl-CoA hydroxylase [K00477; EC 1.14.11.18]
  140776076: serine--glyoxylate aminotransferase-like [K00830; EC 2.6.1.44, 2.6.1.45, 2.6.1.51]
  140777673: serine--glyoxylate aminotransferase [K00830; EC 2.6.1.44, 2.6.1.45, 2.6.1.51]
  140760744: mevalonate kinase [K00869; EC 2.7.1.36]
  140774761: malonyl-CoA decarboxylase [K01578; EC 4.1.1.9]
  140768966: NAD+ diphosphatase [K03426; EC 3.6.1.22]
  140778382: superoxide dismutase [Fe] 2, chloroplastic [K04564; EC 1.15.1.1]
  140775914: superoxide dismutase [Cu-Zn] [K04565; EC 1.15.1.1]
  140769217: peroxin-2 [K06664; EC 2.3.2.27, 2.3.2.36]
  140770444: dehydrogenase/reductase SDR family member 4 [K11147; EC 1.1.-.-]
  140773897: 2-hydroxyacyl-CoA lyase [K12261; EC 4.1.2.63]
  140768302: peroxin-16 [K13335]
  140771514: peroxisome biogenesis protein 3-1-like [K13336]
  140774165: peroxisome biogenesis protein 3-2-like [K13336]
  140767563: peroxin-19 [K13337]
  140769578: peroxin-1 [K13338; EC 3.6.4.-]
  140772202: peroxin-6 [K13339; EC 3.6.4.-]
  140778021: peroxin-7 [K13341]
  140777285: peroxin-5 [K13342]
  140763675: peroxisomal membrane protein 13-like isoform X1 [K13344]
  140767479: peroxin-12 [K13345]
  140773496: peroxin-10 [K13346; EC 2.3.2.27]
  140764742: peroxisomal adenine nucleotide carrier 1-like [K13354]
  140775586: peroxisomal nicotinamide adenine dinucleotide carrier [K13354]
  140779069: peroxisomal nicotinamide adenine dinucleotide carrier-like [K13354]
  140775491: ATP-binding cassette, subfamily D (ALD), peroxisomal ABC transporter [K25819; EC 7.6.2.4]

The pathway described above: Peroxisome - Typha angustifolia (narrow-leaf cattail)
KEGG pathway tang04146
Class: Cellular Processes > Transport and catabolism
